Organism: Aeromicrobium flavum. Proteins placed by automatic annotation (unreviewed entries).

Sub-pathway: phenylpyruvate from prephenate
Step 1 of 1: prephenate dehydratase (EC 4.2.1.51). Genes: pheA (AFL01nite_10760, A0A512HTG9)
  prephenate + H(+) = 3-phenylpyruvate + CO2 + H2O [RHEA:21648]

Pathway: L-phenylalanine biosynthesis (amino-acid biosynthesis) in Aeromicrobium flavum.
